Glyoxylate and dicarboxylate metabolism - Bacteroides pectinophilus
KEGG pathway bpen00630
Organism: Bacteroides pectinophilus (Prokaryotes > Bacteria > Clostridia > unclassified Eubacteriales)
Genes are placed on KEGG's reference pathway by orthology. The organism may not use every step.
Class: Metabolism > Carbohydrate metabolism

[Reactions]
* 2-Phosphoglycolate => Glycolate. 2-Phosphoglycolate + H2O <=> Glycolate + Orthophosphate (R01334, EC 3.1.3.18). Catalysed by phosphoglycolate phosphatase: NQ488_00890, NQ488_05395, NQ488_05690, NQ488_05740.
* Glycine => L-Serine. 5,10-Methylenetetrahydrofolate + Glycine + H2O <=> Tetrahydrofolate + L-Serine (R00945, EC 2.1.2.1). Catalysed by glycine hydroxymethyltransferase: NQ488_06440.
* Acetyl-CoA + Oxaloacetate <=> Citrate. Citrate + CoA <=> Acetyl-CoA + H2O + Oxaloacetate (R00351, EC 2.3.3.5). Catalysed by 2-methylcitrate synthase: NQ488_05570, NQ488_13500.
* L-Glutamate => L-Glutamine. ATP + L-Glutamate + Ammonia <=> ADP + Orthophosphate + L-Glutamine (R00253, EC 6.3.1.2). Catalysed by glutamine synthetase: glnA (NQ488_10650), NQ488_13425.
* D-Glycerate => 2-Phospho-D-glycerate. D-Glycerate + ATP <=> 2-Phospho-D-glycerate + ADP (R08572, EC 2.7.1.165). Catalysed by glycerate 2-kinase: NQ488_00920.
* (R,R)-Tartaric acid <=> Oxaloacetate. (R,R)-Tartaric acid <=> Oxaloacetate + H2O (R00339, EC 4.2.1.32). Catalysed by L(+)-tartrate dehydratase alpha subunit: ttdA (NQ488_14355); L(+)-tartrate dehydratase beta subunit: ttdB (NQ488_14350).
* 4-Hydroxy-2-oxoglutarate <=> Pyruvate + Glyoxylate (R00470, EC 4.1.3.42). Catalysed by 2-dehydro-3-deoxyphosphogluconate aldolase / (4S)-4-hydroxy-2-oxoglutarate aldolase: NQ488_07890.
* Ethylene glycol <=> Glycolaldehyde. Ethylene glycol + NAD+ <=> Glycolaldehyde + NADH + H+ (R01781, EC 1.1.1.77). Catalysed by lactaldehyde reductase: fucO (NQ488_06840).
